A KEGG organism pathway
Organism: Marinomonas pontica (Prokaryotes > Bacteria > other Gammaproteobacteria > Marinomonas)
Genes are placed on KEGG's reference pathway by orthology. The organism may not use every step.
Only part of this genome's gene assignments is listed here.

[Reactions]
* Benzoylacetyl-CoA => Acetyl-CoA + Benzoyl-CoA. Benzoylacetyl-CoA + CoA <=> Benzoyl-CoA + Acetyl-CoA (R05506, EC 2.3.1.16). Catalysed by acetyl-CoA acyltransferase: fadA (MACH16_11250), MACH16_21740.

Name of this pathway: Ethylbenzene degradation - Marinomonas pontica
KEGG pathway mpon00642
Class: Metabolism > Xenobiotics biodegradation and metabolism
